WALNUT_00007957 targets
Juglans regia, PlantRegMap

Method: promoter scan with the factor's binding motif, no further support

Genes with the motif in their promoter (1351):
WALNUT_00031932, WALNUT_00002700, WALNUT_00020307, WALNUT_00009786, WALNUT_00003326, WALNUT_00030162, WALNUT_00019208, WALNUT_00001567, WALNUT_00011862, WALNUT_00032237, WALNUT_00019964, WALNUT_00007831, WALNUT_00015819, WALNUT_00011758, WALNUT_00008983, WALNUT_00021945, WALNUT_00018243, WALNUT_00001720, WALNUT_00029754, WALNUT_00011767, WALNUT_00023637, WALNUT_00005567, WALNUT_00004537, WALNUT_00020862, WALNUT_00009566,
WALNUT_00032113, WALNUT_00023001, WALNUT_00031350, WALNUT_00029473, WALNUT_00004620, WALNUT_00006259, WALNUT_00012944, WALNUT_00016883, WALNUT_00028510, WALNUT_00012206, WALNUT_00005920, WALNUT_00030655, WALNUT_00010338, WALNUT_00020881, WALNUT_00004067, WALNUT_00010783, WALNUT_00020204, WALNUT_00011002, WALNUT_00027595, WALNUT_00032215, WALNUT_00011447, WALNUT_00023471, WALNUT_00006696, WALNUT_00013936, WALNUT_00024260,
WALNUT_00000095, WALNUT_00009942, WALNUT_00025441, WALNUT_00017225, WALNUT_00007378, WALNUT_00010552, WALNUT_00004007, WALNUT_00004496, WALNUT_00007544, WALNUT_00021955, WALNUT_00021436, WALNUT_00016533, WALNUT_00001741, WALNUT_00017959, WALNUT_00021923, WALNUT_00027183, WALNUT_00004426, WALNUT_00015534, WALNUT_00009791, WALNUT_00022013, WALNUT_00015438, WALNUT_00010668, WALNUT_00023201, WALNUT_00031464, WALNUT_00015380,
WALNUT_00015519, WALNUT_00015278, WALNUT_00011380, WALNUT_00001860, WALNUT_00024291, WALNUT_00020697, WALNUT_00022977, WALNUT_00028017, WALNUT_00009682, WALNUT_00025331, WALNUT_00021433, WALNUT_00016815, WALNUT_00001301, WALNUT_00007685, WALNUT_00016318, WALNUT_00013972, WALNUT_00028477, WALNUT_00028765, WALNUT_00029786, WALNUT_00028256, WALNUT_00019905, WALNUT_00009762, WALNUT_00001383, WALNUT_00017840, WALNUT_00000827,
WALNUT_00019595, WALNUT_00019189, WALNUT_00016948, WALNUT_00024235, WALNUT_00029386, WALNUT_00025225, WALNUT_00020080, WALNUT_00021276, WALNUT_00010945, WALNUT_00017999, WALNUT_00020532, WALNUT_00015762, WALNUT_00000176, WALNUT_00006510, WALNUT_00031381, WALNUT_00003945, WALNUT_00020836, WALNUT_00029904, WALNUT_00004676, WALNUT_00009379, WALNUT_00028236, WALNUT_00014681, WALNUT_00020830, WALNUT_00014494, WALNUT_00009056,
WALNUT_00002159, WALNUT_00021948, WALNUT_00008834, WALNUT_00021619, WALNUT_00006016, WALNUT_00014076, WALNUT_00012136, WALNUT_00017052, WALNUT_00004092, WALNUT_00027460, WALNUT_00026846, WALNUT_00023267, WALNUT_00028996, WALNUT_00013333, WALNUT_00029579, WALNUT_00013565, WALNUT_00025517, WALNUT_00014915, WALNUT_00010122, WALNUT_00030059, WALNUT_00027147, WALNUT_00027980, WALNUT_00010257, WALNUT_00020497, WALNUT_00029315,
WALNUT_00004219, WALNUT_00016505, WALNUT_00014358, WALNUT_00022576, WALNUT_00013783, WALNUT_00025169, WALNUT_00031661, WALNUT_00004475, WALNUT_00012007, WALNUT_00018644, WALNUT_00026564, WALNUT_00016655, WALNUT_00021725, WALNUT_00021023, WALNUT_00010134, WALNUT_00016770, WALNUT_00000236, WALNUT_00015107, WALNUT_00001229, WALNUT_00030273, WALNUT_00015395, WALNUT_00001445, WALNUT_00012698, WALNUT_00008379, WALNUT_00026773,
WALNUT_00009035, WALNUT_00015292, WALNUT_00013664, WALNUT_00001534, WALNUT_00024171, WALNUT_00014209, WALNUT_00002338, WALNUT_00022603, WALNUT_00008110, WALNUT_00015788, WALNUT_00022060, WALNUT_00004668, WALNUT_00029017, WALNUT_00009936, WALNUT_00007597, WALNUT_00003232, WALNUT_00022905, WALNUT_00000914, WALNUT_00014530, WALNUT_00027303, WALNUT_00003298, WALNUT_00004175, WALNUT_00010456, WALNUT_00013039, WALNUT_00007047,
WALNUT_00006520, WALNUT_00017456, WALNUT_00017151, WALNUT_00029908, WALNUT_00029543, WALNUT_00003864, WALNUT_00006450, WALNUT_00013359, WALNUT_00007011, WALNUT_00021378, WALNUT_00018984, WALNUT_00023386, WALNUT_00021949, WALNUT_00002428, WALNUT_00003284, WALNUT_00008840, WALNUT_00026721, WALNUT_00012678, WALNUT_00014555, WALNUT_00024870, WALNUT_00027695, WALNUT_00012813, WALNUT_00013083, WALNUT_00001631, WALNUT_00013684,
WALNUT_00011671, WALNUT_00023531, WALNUT_00019188, WALNUT_00006040, WALNUT_00022296, WALNUT_00028966, WALNUT_00015821, WALNUT_00007888, WALNUT_00011954, WALNUT_00000311, WALNUT_00019059, WALNUT_00015545, WALNUT_00020371, WALNUT_00026121, WALNUT_00008694, WALNUT_00002251, WALNUT_00021094, WALNUT_00006194, WALNUT_00024851, WALNUT_00028494, WALNUT_00024636, WALNUT_00019564, WALNUT_00002537, WALNUT_00022940, WALNUT_00017869,
WALNUT_00026587, WALNUT_00029106, WALNUT_00005781, WALNUT_00023086, WALNUT_00027758, WALNUT_00022216, WALNUT_00005863, WALNUT_00013531, WALNUT_00017776, WALNUT_00009124, WALNUT_00001274, WALNUT_00017774, WALNUT_00030191, WALNUT_00014430, WALNUT_00006281, WALNUT_00017049, WALNUT_00028717, WALNUT_00026708, WALNUT_00000368, WALNUT_00004948, WALNUT_00016750, WALNUT_00015255, WALNUT_00017000, WALNUT_00002039, WALNUT_00019571,
WALNUT_00023846, WALNUT_00015482, WALNUT_00026167, WALNUT_00013892, WALNUT_00027375, WALNUT_00027936, WALNUT_00017773, WALNUT_00026839, WALNUT_00005827, WALNUT_00028934, WALNUT_00004984, WALNUT_00023565, WALNUT_00020663, WALNUT_00005534, WALNUT_00006701, WALNUT_00006619, WALNUT_00010378, WALNUT_00027313, WALNUT_00027408, WALNUT_00024299, WALNUT_00016039, WALNUT_00027686, WALNUT_00009679, WALNUT_00010857, WALNUT_00013319,
WALNUT_00006387, WALNUT_00005313, WALNUT_00007405, WALNUT_00005533, WALNUT_00016021, WALNUT_00026974, WALNUT_00011670, WALNUT_00017756, WALNUT_00031937, WALNUT_00026090, WALNUT_00005481, WALNUT_00020404, WALNUT_00012574, WALNUT_00005755, WALNUT_00000499, WALNUT_00011062, WALNUT_00011193, WALNUT_00001243, WALNUT_00028608, WALNUT_00020354, WALNUT_00010502, WALNUT_00025662, WALNUT_00003483, WALNUT_00009393, WALNUT_00014801,
WALNUT_00024109, WALNUT_00013656, WALNUT_00008947, WALNUT_00016844, WALNUT_00029330, WALNUT_00012911, WALNUT_00003862, WALNUT_00002550, WALNUT_00022311, WALNUT_00030167, WALNUT_00009650, WALNUT_00010879, WALNUT_00014013, WALNUT_00003893, WALNUT_00005540, WALNUT_00011304, WALNUT_00023657, WALNUT_00020716, WALNUT_00027787, WALNUT_00001006, WALNUT_00018473, WALNUT_00020543, WALNUT_00008872, WALNUT_00026942, WALNUT_00020156,
WALNUT_00011967, WALNUT_00005919, WALNUT_00018489, WALNUT_00015859, WALNUT_00017775, WALNUT_00014700, WALNUT_00018909, WALNUT_00026835, WALNUT_00026911, WALNUT_00019479, WALNUT_00013865, WALNUT_00007990, WALNUT_00023775, WALNUT_00004923, WALNUT_00016030, WALNUT_00026388, WALNUT_00012653, WALNUT_00016789, WALNUT_00001018, WALNUT_00012209, WALNUT_00002898, WALNUT_00002923, WALNUT_00021400, WALNUT_00018938, WALNUT_00022579,
WALNUT_00003967, WALNUT_00013189, WALNUT_00005688, WALNUT_00002173, WALNUT_00030688, WALNUT_00011059, WALNUT_00007401, WALNUT_00031847, WALNUT_00021138, WALNUT_00026018, WALNUT_00028944, WALNUT_00007241, WALNUT_00010194, WALNUT_00024481, WALNUT_00004953, WALNUT_00015722, WALNUT_00026625, WALNUT_00020282, WALNUT_00014955, WALNUT_00024394, WALNUT_00005682, WALNUT_00012975, WALNUT_00013254, WALNUT_00022938, WALNUT_00003883,
WALNUT_00001168, WALNUT_00012580, WALNUT_00017175, WALNUT_00002915, WALNUT_00025720, WALNUT_00011070, WALNUT_00013828, WALNUT_00013600, WALNUT_00025363, WALNUT_00022595, WALNUT_00024764, WALNUT_00022261, WALNUT_00013763, WALNUT_00000193, WALNUT_00020002, WALNUT_00016801, WALNUT_00025179, WALNUT_00026305, WALNUT_00012807, WALNUT_00030677, WALNUT_00019309, WALNUT_00010348, WALNUT_00031699, WALNUT_00017187, WALNUT_00012501,
WALNUT_00015174, WALNUT_00015109, WALNUT_00021830, WALNUT_00013697, WALNUT_00007832, WALNUT_00010276, WALNUT_00022681, WALNUT_00002921, WALNUT_00010621, WALNUT_00019363, WALNUT_00000397, WALNUT_00004999, WALNUT_00021039, WALNUT_00010341, WALNUT_00020622, WALNUT_00010249, WALNUT_00001489, WALNUT_00011116, WALNUT_00004919, WALNUT_00018027, WALNUT_00016427, WALNUT_00014340, WALNUT_00009380, WALNUT_00016992, WALNUT_00004790,
WALNUT_00021866, WALNUT_00014637, WALNUT_00030192, WALNUT_00011993, WALNUT_00025108, WALNUT_00021507, WALNUT_00002288, WALNUT_00027184, WALNUT_00005805, WALNUT_00018330, WALNUT_00020160, WALNUT_00024463, WALNUT_00000137, WALNUT_00031497, WALNUT_00022253, WALNUT_00015403, WALNUT_00010320, WALNUT_00001002, WALNUT_00026738, WALNUT_00017971, WALNUT_00012856, WALNUT_00026097, WALNUT_00011255, WALNUT_00014861, WALNUT_00017308,
WALNUT_00018764, WALNUT_00014142, WALNUT_00008718, WALNUT_00003749, WALNUT_00003527, WALNUT_00026052, WALNUT_00016288, WALNUT_00014539, WALNUT_00011294, WALNUT_00019383, WALNUT_00007348, WALNUT_00016560, WALNUT_00028414, WALNUT_00019661, WALNUT_00012018, WALNUT_00008376, WALNUT_00022070, WALNUT_00005783, WALNUT_00009381, WALNUT_00022861, WALNUT_00003569, WALNUT_00015486, WALNUT_00029287, WALNUT_00012787, WALNUT_00015880,
WALNUT_00002714, WALNUT_00025236, WALNUT_00027937, WALNUT_00010674, WALNUT_00028571, WALNUT_00006955, WALNUT_00011486, WALNUT_00006753, WALNUT_00019612, WALNUT_00000008, WALNUT_00025610, WALNUT_00009564, WALNUT_00014003, WALNUT_00000964, WALNUT_00027035, WALNUT_00013935, WALNUT_00026041, WALNUT_00008042, WALNUT_00009326, WALNUT_00006644, WALNUT_00008943, WALNUT_00011012, WALNUT_00029705, WALNUT_00015371, WALNUT_00013372,
WALNUT_00005538, WALNUT_00019422, WALNUT_00016709, WALNUT_00025040, WALNUT_00007413, WALNUT_00029188, WALNUT_00015636, WALNUT_00017924, WALNUT_00016337, WALNUT_00012372, WALNUT_00004529, WALNUT_00025268, WALNUT_00007133, WALNUT_00014676, WALNUT_00025482, WALNUT_00027858, WALNUT_00006340, WALNUT_00016746, WALNUT_00025869, WALNUT_00008681, WALNUT_00028436, WALNUT_00005496, WALNUT_00015286, WALNUT_00003194, WALNUT_00011136,
WALNUT_00004604, WALNUT_00025734, WALNUT_00012596, WALNUT_00018226, WALNUT_00001436, WALNUT_00023987, WALNUT_00019637, WALNUT_00002934, WALNUT_00025954, WALNUT_00024525, WALNUT_00006193, WALNUT_00029377, WALNUT_00004497, WALNUT_00014837, WALNUT_00018081, WALNUT_00016233, WALNUT_00028786, WALNUT_00023523, WALNUT_00016269, WALNUT_00019392, WALNUT_00011293, WALNUT_00009782, WALNUT_00021494, WALNUT_00008938, WALNUT_00006278,
WALNUT_00002340, WALNUT_00023345, WALNUT_00020052, WALNUT_00011111, WALNUT_00031680, WALNUT_00017568, WALNUT_00001295, WALNUT_00014104, WALNUT_00024598, WALNUT_00014660, WALNUT_00010265, WALNUT_00022622, WALNUT_00005301, WALNUT_00006345, WALNUT_00022961, WALNUT_00021613, WALNUT_00029013, WALNUT_00015313, WALNUT_00009501, WALNUT_00007429, WALNUT_00003293, WALNUT_00013883, WALNUT_00017280, WALNUT_00020252, WALNUT_00027099,
WALNUT_00005943, WALNUT_00014480, WALNUT_00004861, WALNUT_00016951, WALNUT_00032036, WALNUT_00003185, WALNUT_00008188, WALNUT_00017112, WALNUT_00001748, WALNUT_00023022, WALNUT_00010421, WALNUT_00017538, WALNUT_00023700, WALNUT_00025172, WALNUT_00030199, WALNUT_00018174, WALNUT_00029134, WALNUT_00011928, WALNUT_00019030, WALNUT_00020254, WALNUT_00013459, WALNUT_00019302, WALNUT_00006977, WALNUT_00025068, WALNUT_00019283,
WALNUT_00022086, WALNUT_00012338, WALNUT_00008758, WALNUT_00000975, WALNUT_00027169, WALNUT_00032162, WALNUT_00019961, WALNUT_00032175, WALNUT_00010154, WALNUT_00008874, WALNUT_00010278, WALNUT_00016618, WALNUT_00006309, WALNUT_00007194, WALNUT_00004071, WALNUT_00012241, WALNUT_00025852, WALNUT_00004384, WALNUT_00026775, WALNUT_00002499, WALNUT_00000774, WALNUT_00011152, WALNUT_00007579, WALNUT_00028539, WALNUT_00005724,
WALNUT_00022382, WALNUT_00025487, WALNUT_00003779, WALNUT_00019664, WALNUT_00025158, WALNUT_00025387, WALNUT_00004495, WALNUT_00024808, WALNUT_00024975, WALNUT_00001683, WALNUT_00021024, WALNUT_00027680, WALNUT_00029023, WALNUT_00023928, WALNUT_00021504, WALNUT_00000450, WALNUT_00030607, WALNUT_00012981, WALNUT_00002424, WALNUT_00017823, WALNUT_00015570, WALNUT_00005814, WALNUT_00004665, WALNUT_00015965, WALNUT_00021159,
WALNUT_00021514, WALNUT_00000966, WALNUT_00004005, WALNUT_00019336, WALNUT_00006226, WALNUT_00024538, WALNUT_00014220, WALNUT_00011970, WALNUT_00029514, WALNUT_00000534, WALNUT_00025824, WALNUT_00023757, WALNUT_00016107, WALNUT_00007311, WALNUT_00025534, WALNUT_00020535, WALNUT_00009714, WALNUT_00005450, WALNUT_00020462, WALNUT_00004616, WALNUT_00002583, WALNUT_00026430, WALNUT_00008904, WALNUT_00030817, WALNUT_00001995,
WALNUT_00013396, WALNUT_00017718, WALNUT_00002036, WALNUT_00014125, WALNUT_00027176, WALNUT_00013906, WALNUT_00008908, WALNUT_00020001, WALNUT_00028546, WALNUT_00013271, WALNUT_00013219, WALNUT_00024179, WALNUT_00020260, WALNUT_00005849, WALNUT_00002134, WALNUT_00016343, WALNUT_00015010, WALNUT_00006516, WALNUT_00013660, WALNUT_00007153, WALNUT_00023605, WALNUT_00005187, WALNUT_00010671, WALNUT_00004579, WALNUT_00003907,
WALNUT_00010332, WALNUT_00020504, WALNUT_00020140, WALNUT_00023081, WALNUT_00028564, WALNUT_00023909, WALNUT_00015111, WALNUT_00004926, WALNUT_00011143, WALNUT_00011894, WALNUT_00026012, WALNUT_00030869, WALNUT_00016755, WALNUT_00004906, WALNUT_00007207, WALNUT_00005082, WALNUT_00021833, WALNUT_00010855, WALNUT_00024844, WALNUT_00025204, WALNUT_00021527, WALNUT_00006301, WALNUT_00030040, WALNUT_00023839, WALNUT_00024461,
WALNUT_00026168, WALNUT_00004220, WALNUT_00006399, WALNUT_00004568, WALNUT_00002041, WALNUT_00017854, WALNUT_00018947, WALNUT_00001344, WALNUT_00008970, WALNUT_00025932, WALNUT_00009466, WALNUT_00022460, WALNUT_00008311, WALNUT_00001510, WALNUT_00025382, WALNUT_00014510, WALNUT_00025623, WALNUT_00026813, WALNUT_00000335, WALNUT_00020529, WALNUT_00005965, WALNUT_00019683, WALNUT_00004829, WALNUT_00003416, WALNUT_00013884,
WALNUT_00008640, WALNUT_00008516, WALNUT_00013826, WALNUT_00012226, WALNUT_00004680, WALNUT_00018871, WALNUT_00004275, WALNUT_00001620, WALNUT_00003218, WALNUT_00027030, WALNUT_00022392, WALNUT_00020198, WALNUT_00009572, WALNUT_00027372, WALNUT_00005094, WALNUT_00030491, WALNUT_00017100, WALNUT_00004648, WALNUT_00012708, WALNUT_00012595, WALNUT_00014668, WALNUT_00025548, WALNUT_00005107, WALNUT_00014710, WALNUT_00013500,
WALNUT_00009261, WALNUT_00017130, WALNUT_00007816, WALNUT_00004979, WALNUT_00004136, WALNUT_00008732, WALNUT_00022455, WALNUT_00019305, WALNUT_00028021, WALNUT_00026198, WALNUT_00000934, WALNUT_00027705, WALNUT_00011617, WALNUT_00026087, WALNUT_00014692, WALNUT_00029077, WALNUT_00023428, WALNUT_00017015, WALNUT_00005739, WALNUT_00003316, WALNUT_00031115, WALNUT_00012227, WALNUT_00021953, WALNUT_00009550, WALNUT_00019236,
WALNUT_00002185, WALNUT_00019480, WALNUT_00020303, WALNUT_00024581, WALNUT_00023749, WALNUT_00006260, WALNUT_00001158, WALNUT_00014202, WALNUT_00015985, WALNUT_00011863, WALNUT_00019004, WALNUT_00018404, WALNUT_00009662, WALNUT_00011571, WALNUT_00019700, WALNUT_00009327, WALNUT_00013394, WALNUT_00023096, WALNUT_00000674, WALNUT_00011789, WALNUT_00012352, WALNUT_00006414, WALNUT_00024269, WALNUT_00021747, WALNUT_00022824,
WALNUT_00009391, WALNUT_00026686, WALNUT_00010251, WALNUT_00022533, WALNUT_00000258, WALNUT_00012914, WALNUT_00000820, WALNUT_00026771, WALNUT_00011576, WALNUT_00006486, WALNUT_00014417, WALNUT_00031895, WALNUT_00028450, WALNUT_00023068, WALNUT_00012257, WALNUT_00013426, WALNUT_00023260, WALNUT_00015888, WALNUT_00023353, WALNUT_00002038, WALNUT_00020875, WALNUT_00020170, WALNUT_00023395, WALNUT_00021477, WALNUT_00027336,
WALNUT_00023948, WALNUT_00011461, WALNUT_00030735, WALNUT_00001106, WALNUT_00010873, WALNUT_00011336, WALNUT_00002907, WALNUT_00007580, WALNUT_00006009, WALNUT_00006167, WALNUT_00023615, WALNUT_00019067, WALNUT_00023092, WALNUT_00019588, WALNUT_00016281, WALNUT_00029642, WALNUT_00026859, WALNUT_00020806, WALNUT_00018867, WALNUT_00012858, WALNUT_00025987, WALNUT_00005987, WALNUT_00017877, WALNUT_00008958, WALNUT_00023062,
WALNUT_00014079, WALNUT_00014809, WALNUT_00000751, WALNUT_00013485, WALNUT_00010882, WALNUT_00024701, WALNUT_00009694, WALNUT_00012000, WALNUT_00000056, WALNUT_00008021, WALNUT_00017414, WALNUT_00002448, WALNUT_00014226, WALNUT_00014541, WALNUT_00028798, WALNUT_00006283, WALNUT_00010841, WALNUT_00007283, WALNUT_00015076, WALNUT_00007040, WALNUT_00018593, WALNUT_00013208, WALNUT_00012964, WALNUT_00001639, WALNUT_00017468,
WALNUT_00023181, WALNUT_00025027, WALNUT_00016696, WALNUT_00011920, WALNUT_00017740, WALNUT_00000938, WALNUT_00009957, WALNUT_00004958, WALNUT_00024031, WALNUT_00019416, WALNUT_00006452, WALNUT_00004746, WALNUT_00018839, WALNUT_00014839, WALNUT_00021669, WALNUT_00010887, WALNUT_00013866, WALNUT_00026022, WALNUT_00022276, WALNUT_00031482, WALNUT_00011117, WALNUT_00021711, WALNUT_00031458, WALNUT_00019424, WALNUT_00011567,
WALNUT_00008479, WALNUT_00015446, WALNUT_00017274, WALNUT_00009468, WALNUT_00028888, WALNUT_00017315, WALNUT_00005958, WALNUT_00011614, WALNUT_00011934, WALNUT_00015384, WALNUT_00014508, WALNUT_00005817, WALNUT_00009753, WALNUT_00010534, WALNUT_00000569, WALNUT_00017519, WALNUT_00021993, WALNUT_00010408, WALNUT_00010713, WALNUT_00031449, WALNUT_00027913, WALNUT_00007735, WALNUT_00023790, WALNUT_00008889, WALNUT_00028182,
WALNUT_00023095, WALNUT_00003289, WALNUT_00006371, WALNUT_00002176, WALNUT_00001478, WALNUT_00007243, WALNUT_00005622, WALNUT_00004788, WALNUT_00031727, WALNUT_00006631, WALNUT_00012939, WALNUT_00008835, WALNUT_00008944, WALNUT_00024441, WALNUT_00018066, WALNUT_00007404, WALNUT_00030797, WALNUT_00010889, WALNUT_00005605, WALNUT_00019191, WALNUT_00012041, WALNUT_00003279, WALNUT_00018830, WALNUT_00005206, WALNUT_00018950,
WALNUT_00001466, WALNUT_00008650, WALNUT_00008724, WALNUT_00013661, WALNUT_00000297, WALNUT_00028509, WALNUT_00005002, WALNUT_00005159, WALNUT_00022063, WALNUT_00018865, WALNUT_00016477, WALNUT_00030334, WALNUT_00022795, WALNUT_00020053, WALNUT_00026866, WALNUT_00002252, WALNUT_00030362, WALNUT_00018988, WALNUT_00001149, WALNUT_00025752, WALNUT_00022884, WALNUT_00011458, WALNUT_00004787, WALNUT_00000145, WALNUT_00015248,
WALNUT_00030658, WALNUT_00007691, WALNUT_00006960, WALNUT_00010126, WALNUT_00024001, WALNUT_00022569, WALNUT_00011311, WALNUT_00014784, WALNUT_00024360, WALNUT_00016622, WALNUT_00000867, WALNUT_00021847, WALNUT_00016475, WALNUT_00013392, WALNUT_00000527, WALNUT_00022143, WALNUT_00028555, WALNUT_00023158, WALNUT_00012883, WALNUT_00027569, WALNUT_00012510, WALNUT_00012855, WALNUT_00016664, WALNUT_00007694, WALNUT_00011256,
WALNUT_00029313, WALNUT_00011788, WALNUT_00017372, WALNUT_00012857, WALNUT_00025906, WALNUT_00028817, WALNUT_00017504, WALNUT_00019734, WALNUT_00026512, WALNUT_00031811, WALNUT_00000669, WALNUT_00030121, WALNUT_00000989, WALNUT_00019992, WALNUT_00026104, WALNUT_00003613, WALNUT_00019877, WALNUT_00027528, WALNUT_00006855, WALNUT_00004142, WALNUT_00021408, WALNUT_00006694, WALNUT_00013978, WALNUT_00011662, WALNUT_00020152,
WALNUT_00031156, WALNUT_00003195, WALNUT_00029384, WALNUT_00008367, WALNUT_00002237, WALNUT_00001513, WALNUT_00012339, WALNUT_00005021, WALNUT_00022625, WALNUT_00002891, WALNUT_00027385, WALNUT_00028065, WALNUT_00028377, WALNUT_00026084, WALNUT_00020214, WALNUT_00018037, WALNUT_00017524, WALNUT_00004602, WALNUT_00001144, WALNUT_00000173, WALNUT_00012716, WALNUT_00013071, WALNUT_00011664, WALNUT_00001581, WALNUT_00028768,
WALNUT_00013197, WALNUT_00026988, WALNUT_00028452, WALNUT_00015291, WALNUT_00029391, WALNUT_00015415, WALNUT_00001563, WALNUT_00016283, WALNUT_00005854, WALNUT_00011582, WALNUT_00014701, WALNUT_00017277, WALNUT_00018369, WALNUT_00022867, WALNUT_00006669, WALNUT_00009901, WALNUT_00019456, WALNUT_00024277, WALNUT_00000071, WALNUT_00030464, WALNUT_00006607, WALNUT_00031660, WALNUT_00030091, WALNUT_00009563, WALNUT_00021952,
WALNUT_00012567, WALNUT_00032240, WALNUT_00003184, WALNUT_00001864, WALNUT_00015779, WALNUT_00008203, WALNUT_00024409, WALNUT_00024845, WALNUT_00006386, WALNUT_00003236, WALNUT_00007892, WALNUT_00020457, WALNUT_00010455, WALNUT_00000633, WALNUT_00003365, WALNUT_00008932, WALNUT_00023413, WALNUT_00016900, WALNUT_00019985, WALNUT_00023806, WALNUT_00001418, WALNUT_00013573, WALNUT_00004721, WALNUT_00011843, WALNUT_00002639,
WALNUT_00001172, WALNUT_00015836, WALNUT_00011561, WALNUT_00030970, WALNUT_00004428, WALNUT_00007236, WALNUT_00024980, WALNUT_00023805, WALNUT_00006655, WALNUT_00010986, WALNUT_00000773, WALNUT_00011629, WALNUT_00001509, WALNUT_00032276, WALNUT_00028844, WALNUT_00026110, WALNUT_00004663, WALNUT_00016321, WALNUT_00003573, WALNUT_00021714, WALNUT_00018145, WALNUT_00017211, WALNUT_00010127, WALNUT_00030343, WALNUT_00011157,
WALNUT_00000262, WALNUT_00026096, WALNUT_00019602, WALNUT_00003891, WALNUT_00003654, WALNUT_00026565, WALNUT_00007353, WALNUT_00028074, WALNUT_00032265, WALNUT_00013214, WALNUT_00020642, WALNUT_00020110, WALNUT_00006407, WALNUT_00025203, WALNUT_00030138, WALNUT_00013687, WALNUT_00003769, WALNUT_00015025, WALNUT_00007896, WALNUT_00026706, WALNUT_00021584, WALNUT_00008671, WALNUT_00022774, WALNUT_00006163, WALNUT_00026286,
WALNUT_00010389, WALNUT_00019933, WALNUT_00004983, WALNUT_00002015, WALNUT_00013592, WALNUT_00015525, WALNUT_00023867, WALNUT_00015432, WALNUT_00021493, WALNUT_00012030, WALNUT_00011353, WALNUT_00004879, WALNUT_00010738, WALNUT_00012820, WALNUT_00014091, WALNUT_00006337, WALNUT_00021010, WALNUT_00002620, WALNUT_00015311, WALNUT_00002098, WALNUT_00006693, WALNUT_00018325, WALNUT_00022647, WALNUT_00014544, WALNUT_00005044,
WALNUT_00008359, WALNUT_00010939, WALNUT_00010271, WALNUT_00001691, WALNUT_00004307, WALNUT_00000767, WALNUT_00004131, WALNUT_00020334, WALNUT_00024474, WALNUT_00003681, WALNUT_00027914, WALNUT_00012891, WALNUT_00027551, WALNUT_00020634, WALNUT_00022331, WALNUT_00004438, WALNUT_00025212, WALNUT_00006177, WALNUT_00009428, WALNUT_00004421, WALNUT_00012908, WALNUT_00005857, WALNUT_00023649, WALNUT_00009133, WALNUT_00004573,
WALNUT_00003782, WALNUT_00003926, WALNUT_00009859, WALNUT_00027679, WALNUT_00007174, WALNUT_00020551, WALNUT_00005065, WALNUT_00000326, WALNUT_00003132, WALNUT_00011995, WALNUT_00022598, WALNUT_00013055, WALNUT_00012457, WALNUT_00015626, WALNUT_00003261, WALNUT_00014714, WALNUT_00019688, WALNUT_00010985, WALNUT_00010929, WALNUT_00025139, WALNUT_00029893, WALNUT_00002187, WALNUT_00001346, WALNUT_00029649, WALNUT_00011298,
WALNUT_00015947, WALNUT_00008211, WALNUT_00005578, WALNUT_00025900, WALNUT_00012977, WALNUT_00025256, WALNUT_00011424, WALNUT_00003060, WALNUT_00003309, WALNUT_00015009, WALNUT_00005144, WALNUT_00018791, WALNUT_00012421, WALNUT_00026804, WALNUT_00013303, WALNUT_00011528, WALNUT_00023591, WALNUT_00007633, WALNUT_00024903, WALNUT_00025855, WALNUT_00007758, WALNUT_00006417, WALNUT_00023578, WALNUT_00027897, WALNUT_00016532,
WALNUT_00029078, WALNUT_00019376, WALNUT_00017913, WALNUT_00018078, WALNUT_00026794, WALNUT_00000287, WALNUT_00028360, WALNUT_00025336, WALNUT_00016703, WALNUT_00020950, WALNUT_00008362, WALNUT_00019277, WALNUT_00011449, WALNUT_00005095, WALNUT_00029465, WALNUT_00020814, WALNUT_00017926, WALNUT_00019523, WALNUT_00023403, WALNUT_00014644, WALNUT_00020039, WALNUT_00012551, WALNUT_00022469, WALNUT_00020552, WALNUT_00000339,
WALNUT_00017598, WALNUT_00029701, WALNUT_00014437, WALNUT_00008341, WALNUT_00012800, WALNUT_00016352, WALNUT_00018496, WALNUT_00013860, WALNUT_00022300, WALNUT_00018031, WALNUT_00022888, WALNUT_00024895, WALNUT_00010644, WALNUT_00022247, WALNUT_00006297, WALNUT_00027351, WALNUT_00001443, WALNUT_00003325, WALNUT_00022235, WALNUT_00028862, WALNUT_00025089, WALNUT_00026229, WALNUT_00023089, WALNUT_00009766, WALNUT_00024860,
WALNUT_00007497
